Pathway: Folate biosynthesis - Pseudomonas tremae
KEGG pathway ptre00790
Organism: Pseudomonas tremae (Prokaryotes > Bacteria > other Gammaproteobacteria > Pseudomonas)
Derived from the reference map by orthology, which does not show that the pathway is active here.
Class: Metabolism > Metabolism of cofactors and vitamins

[Tetrahydrofolate biosynthesis, GTP => THF (module M00126, complete in this genome)]
1. GTP => Formamidopyrimidine nucleoside triphosphate. GTP + H2O <=> Formamidopyrimidine nucleoside triphosphate (R00428, EC 3.5.4.16). Catalysed by GTP cyclohydrolase IA: folE (I9H09_04855), folE (I9H09_09005); GTP cyclohydrolase IB: I9H09_14290.
2. Formamidopyrimidine nucleoside triphosphate => 2,5-Diaminopyrimidine nucleoside triphosphate. Formamidopyrimidine nucleoside triphosphate + H2O <=> 2,5-Diaminopyrimidine nucleoside triphosphate + Formate (R05046, EC 3.5.4.16). Catalysed by GTP cyclohydrolase IA: folE; GTP cyclohydrolase IB: I9H09_14290.
3. 2,5-Diaminopyrimidine nucleoside triphosphate <=> 2,5-Diamino-6-(5'-triphosphoryl-3',4'-trihydroxy-2'-oxopentyl)-amino-4-oxopyrimidine (R05048, EC 3.5.4.16). Catalysed by GTP cyclohydrolase IA: folE; GTP cyclohydrolase IB: I9H09_14290.
4. 2,5-Diamino-6-(5'-triphosphoryl-3',4'-trihydroxy-2'-oxopentyl)-amino-4-oxopyrimidine => 7,8-Dihydroneopterin 3'-triphosphate. 7,8-Dihydroneopterin 3'-triphosphate + H2O <=> 2,5-Diamino-6-(5'-triphosphoryl-3',4'-trihydroxy-2'-oxopentyl)-amino-4-oxopyrimidine (R04639, EC 3.5.4.16). Catalysed by GTP cyclohydrolase IA: folE; GTP cyclohydrolase IB: I9H09_14290.
5. 7,8-Dihydroneopterin 3'-triphosphate => Dihydroneopterin phosphate. Reaction R04638. No gene is listed for this step.
6. Dihydroneopterin phosphate => 7,8-Dihydroneopterin. Reaction R04621. No gene is listed for this step.
  Alternative to steps 5-6: 7,8-Dihydroneopterin 3'-triphosphate => 7,8-Dihydroneopterin. 7,8-Dihydroneopterin 3'-triphosphate + 3 H2O <=> 7,8-Dihydroneopterin + 3 Orthophosphate (R04620, EC 3.1.3.1). Catalysed by alkaline phosphatase D: I9H09_04245, I9H09_19635.
7. 7,8-Dihydroneopterin => 6-(Hydroxymethyl)-7,8-dihydropterin. 7,8-Dihydroneopterin <=> Glycolaldehyde + 6-(Hydroxymethyl)-7,8-dihydropterin (R03504, EC 4.1.2.25). Catalysed by 7,8-dihydroneopterin aldolase/epimerase/oxygenase: folB (I9H09_02065).
8. 6-(Hydroxymethyl)-7,8-dihydropterin => 6-Hydroxymethyl-7,8-dihydropterin diphosphate. ATP + 6-(Hydroxymethyl)-7,8-dihydropterin <=> AMP + 6-Hydroxymethyl-7,8-dihydropterin diphosphate (R03503, EC 2.7.6.3). Catalysed by 2-amino-4-hydroxy-6-hydroxymethyldihydropteridine diphosphokinase: folK (I9H09_02070), folK (I9H09_03040).
9. From the product of step 7: 6-(Hydroxymethyl)-7,8-dihydropterin => Dihydropteroate. 6-(Hydroxymethyl)-7,8-dihydropterin + 4-Aminobenzoate <=> Dihydropteroate + H2O (R03066, EC 2.5.1.15). Catalysed by dihydropteroate synthase: folP (I9H09_19720).
10. From the product of step 8: 6-Hydroxymethyl-7,8-dihydropterin diphosphate => Dihydropteroate. 6-Hydroxymethyl-7,8-dihydropterin diphosphate + 4-Aminobenzoate <=> Diphosphate + Dihydropteroate (R03067, EC 2.5.1.15). Catalysed by dihydropteroate synthase: folP.
11. Dihydropteroate => Dihydrofolate. ATP + Dihydropteroate + L-Glutamate <=> ADP + Orthophosphate + Dihydrofolate (R02237, EC 6.3.2.12, 6.3.2.17). Catalysed by dihydrofolate synthase / folylpolyglutamate synthase: folC (I9H09_16560).
12. Dihydrofolate <=> Tetrahydrofolate. Tetrahydrofolate + NAD+ <=> Dihydrofolate + NADH + H+ (R00936, EC 1.5.1.3). Catalysed by dihydrofolate reductase: I9H09_23165; dihydromonapterin reductase / dihydrofolate reductase: folM (I9H09_04860). Alternatively: Tetrahydrofolate + NADP+ <=> Dihydrofolate + NADPH + H+ (R00939, EC 1.5.1.3). Catalysed by dihydrofolate reductase: I9H09_23165; dihydromonapterin reductase / dihydrofolate reductase: folM.

[PreQ1 biosynthesis, GTP => 7-Aminomethyl-7-deazaguanine (module M00988, complete in this genome)]
1. GTP => Formamidopyrimidine nucleoside triphosphate. Reaction R00428 (folE, I9H09_14290), as in step 1 of module M00126.
2. Formamidopyrimidine nucleoside triphosphate => 2,5-Diaminopyrimidine nucleoside triphosphate. Reaction R05046 (folE, I9H09_14290), as in step 2 of module M00126.
3. 2,5-Diaminopyrimidine nucleoside triphosphate => 2,5-Diamino-6-(5'-triphosphoryl-3',4'-trihydroxy-2'-oxopentyl)-amino-4-oxopyrimidine. Reaction R05048 (folE, I9H09_14290), as in step 3 of module M00126.
4. 2,5-Diamino-6-(5'-triphosphoryl-3',4'-trihydroxy-2'-oxopentyl)-amino-4-oxopyrimidine => 7,8-Dihydroneopterin 3'-triphosphate. Reaction R04639 (folE, I9H09_14290), as in step 4 of module M00126.
5. 7,8-Dihydroneopterin 3'-triphosphate => 6-Carboxy-5,6,7,8-tetrahydropterin. 7,8-Dihydroneopterin 3'-triphosphate + H2O <=> 6-Carboxy-5,6,7,8-tetrahydropterin + Acetaldehyde + Triphosphate (R09959, EC 4.1.2.50). Catalysed by 6-pyruvoyltetrahydropterin/6-carboxytetrahydropterin synthase: queD (I9H09_10655).
6. 6-Carboxy-5,6,7,8-tetrahydropterin => 7-Carboxy-7-carbaguanine. 6-Carboxy-5,6,7,8-tetrahydropterin <=> 7-Carboxy-7-carbaguanine + Ammonia (R10002, EC 4.3.99.3). Catalysed by 7-carboxy-7-deazaguanine synthase: queE (I9H09_06980).
7. 7-Carboxy-7-carbaguanine => 7-Cyano-7-carbaguanine. 2 ATP + Ammonia + 7-Carboxy-7-carbaguanine <=> 2 AMP + 2 Diphosphate + 7-Cyano-7-carbaguanine (R09978, EC 6.3.4.20). Catalysed by 7-cyano-7-deazaguanine synthase: queC (I9H09_06985).
8. 7-Cyano-7-carbaguanine => 7-Aminomethyl-7-carbaguanine. 7-Aminomethyl-7-carbaguanine + 2 NADP+ <=> 7-Cyano-7-carbaguanine + 2 NADPH + 2 H+ (R07605, EC 1.7.1.13). Catalysed by 7-cyano-7-deazaguanine reductase: queF (I9H09_16110).

[Molybdenum cofactor biosynthesis, GTP => molybdenum cofactor (module M00880, complete in this genome)]
1. GTP => (8S)-3',8-Cyclo-7,8-dihydroguanosine 5'-triphosphate. GTP + S-Adenosyl-L-methionine + Reduced acceptor <=> (8S)-3',8-Cyclo-7,8-dihydroguanosine 5'-triphosphate + 5'-Deoxyadenosine + L-Methionine + Acceptor (R09394, EC 4.1.99.22). Catalysed by GTP 3',8-cyclase: moaA (I9H09_14080).
2. (8S)-3',8-Cyclo-7,8-dihydroguanosine 5'-triphosphate => Precursor Z. (8S)-3',8-Cyclo-7,8-dihydroguanosine 5'-triphosphate + H2O <=> Precursor Z + Diphosphate (R11372, EC 4.6.1.17). Catalysed by cyclic pyranopterin monophosphate synthase: moaC (I9H09_05110).
3. Precursor Z => Molybdopterin. Precursor Z + 2 Thiocarboxy-[sulfur-carrier protein] <=> Molybdopterin + 2 Sulfur-carrier protein (R09395, EC 2.8.1.12). Catalysed by molybdopterin synthase catalytic subunit: moaE (I9H09_05120).
4. Molybdopterin => Adenylated molybdopterin. ATP + Molybdopterin <=> Diphosphate + Adenylated molybdopterin (R09726, EC 2.7.7.75). Catalysed by molybdopterin adenylyltransferase: moaB (I9H09_14815).
5. Adenylated molybdopterin => Molybdoenzyme molybdenum cofactor. Adenylated molybdopterin + Molybdate <=> Molybdoenzyme molybdenum cofactor + AMP + H2O (R09735, EC 2.10.1.1). Catalysed by molybdopterin molybdotransferase: I9H09_14810.

[Further reactions]
  GTP => 2,5-Diamino-6-(5-phospho-D-ribosylamino)pyrimidin-4(3H)-one. GTP + 4 H2O <=> Formate + 2,5-Diamino-6-(5-phospho-D-ribosylamino)pyrimidin-4(3H)-one + 2 Orthophosphate (R00425, EC 3.5.4.25). Catalysed by GTP cyclohydrolase II: ribA (I9H09_03755); 3,4-dihydroxy 2-butanone 4-phosphate synthase / GTP cyclohydrolase II: ribB (I9H09_03735).
  7,8-Dihydroneopterin 3'-triphosphate => 6-Pyruvoyltetrahydropterin. 7,8-Dihydroneopterin 3'-triphosphate <=> 6-Pyruvoyltetrahydropterin + Triphosphate (R04286, EC 4.2.3.12). Catalysed by 6-pyruvoyltetrahydropterin/6-carboxytetrahydropterin synthase: queD.
  7,8-Dihydroneopterin 3'-triphosphate <=> 7,8-Dihydromonapterin 3'-triphosphate (R11082, EC 5.1.99.7). Catalysed by D-erythro-7,8-dihydroneopterin triphosphate epimerase: folX (I9H09_04850).
  7,8-Dihydroneopterin => 7,8-Dihydroxanthopterin. 7,8-Dihydroneopterin + Oxygen <=> 7,8-Dihydroxanthopterin + Formate + Glycolaldehyde (R11037, EC 1.13.11.81). Catalysed by 7,8-dihydroneopterin aldolase/epimerase/oxygenase: folB.
  7,8-Dihydroneopterin <=> 7,8-Dihydromonapterin (R11073, EC 5.1.99.8). Catalysed by 7,8-dihydroneopterin aldolase/epimerase/oxygenase: folB.
  7,8-Dihydromonapterin => 5,6,7,8-Tetrahydromonapterin. 5,6,7,8-Tetrahydromonapterin + NADP+ <=> 7,8-Dihydromonapterin + NADPH + H+ (R11019, EC 1.5.1.50). Catalysed by dihydromonapterin reductase / dihydrofolate reductase: folM.
  Dihydrofolate <=> Folate. Dihydrofolate + NAD+ <=> Folate + NADH + H+ (R02235, EC 1.5.1.3). Catalysed by dihydrofolate reductase: I9H09_23165.
  Folate => Tetrahydrofolate. Tetrahydrofolate + 2 NAD+ <=> Folate + 2 NADH + 2 H+ (R00937, EC 1.5.1.3). Catalysed by dihydrofolate reductase: I9H09_23165.
  Tetrahydrofolate <=> THF-L-glutamate. ATP + Tetrahydrofolate + L-Glutamate <=> ADP + Orthophosphate + THF-L-glutamate (R00942, EC 6.3.2.17). Catalysed by dihydrofolate synthase / folylpolyglutamate synthase: folC.
  Folate => Tetrahydrofolate. Tetrahydrofolate + 2 NADP+ <=> Folate + 2 NADPH + 2 H+ (R00940, EC 1.5.1.3). Catalysed by dihydrofolate reductase: I9H09_23165.
  Dihydrofolate <=> Folate. Dihydrofolate + NADP+ <=> Folate + NADPH + H+ (R02236, EC 1.5.1.3). Catalysed by dihydrofolate reductase: I9H09_23165.
  Tetrahydrobiopterin => 4a-Hydroxytetrahydrobiopterin. L-Phenylalanine + Tetrahydrobiopterin + Oxygen <=> L-Tyrosine + 4a-Hydroxytetrahydrobiopterin (R07211, EC 1.14.16.1). Catalysed by phenylalanine-4-hydroxylase: I9H09_08015.
  4a-Hydroxytetrahydrobiopterin => Dihydrobiopterin. 4a-Hydroxytetrahydrobiopterin <=> Dihydrobiopterin + H2O (R04734, EC 4.2.1.96). Catalysed by 4a-hydroxytetrahydrobiopterin dehydratase: I9H09_08010.
  7,8-Dihydrobiopterin => Tetrahydrobiopterin. Tetrahydrobiopterin + NADP+ <=> 7,8-Dihydrobiopterin + NADPH + H+ (R11765, EC 1.5.1.3). Catalysed by dihydrofolate reductase: I9H09_23165.
  Molybdoenzyme molybdenum cofactor => Guanylyl molybdenum cofactor. Molybdoenzyme molybdenum cofactor + GTP <=> Guanylyl molybdenum cofactor + Diphosphate (R11581, EC 2.7.7.77). Catalysed by molybdenum cofactor guanylyltransferase: mobA (I9H09_14820).
  Molybdoenzyme molybdenum cofactor => Cytidylyl molybdenum cofactor. Molybdoenzyme molybdenum cofactor + CTP <=> Cytidylyl molybdenum cofactor + Diphosphate (R11582, EC 2.7.7.76). Catalysed by molybdenum cofactor cytidylyltransferase: I9H09_13580.
  Chorismate => 4-Amino-4-deoxychorismate. Chorismate + L-Glutamine <=> 4-Amino-4-deoxychorismate + L-Glutamate (R01716, EC 2.6.1.85). Catalysed by para-aminobenzoate synthetase component I: pabB (I9H09_15245).
  4-Amino-4-deoxychorismate => 4-Aminobenzoate. 4-Amino-4-deoxychorismate <=> 4-Aminobenzoate + Pyruvate (R05553, EC 4.1.3.38). Catalysed by 4-amino-4-deoxychorismate lyase: pabC (I9H09_16635).
  THF-polyglutamate <=> THF-polyglutamate. ATP + THF-polyglutamate(n) + L-Glutamate <=> ADP + Orthophosphate + THF-polyglutamate(n+1) (R04241, EC 6.3.2.17). Catalysed by dihydrofolate synthase / folylpolyglutamate synthase: folC.

[Compounds on the reference map, across all species]
GTP; Tetrahydrofolate; 5-Phospho-alpha-D-ribose 1-diphosphate; 4-Hydroxybenzoate; Chorismate; Glycolaldehyde; Dihydrobiopterin; Tetrahydrobiopterin; Dihydrofolate; Folate; 4-Aminobenzoate; Sepiapterin; Dihydropteroate; 5,6,7,8-Tetrahydromethanopterin; 6-(Hydroxymethyl)-7,8-dihydropterin; 2,5-Diamino-6-(5-phospho-D-ribosylamino)pyrimidin-4(3H)-one; Pyrimidodiazepine; 7,8-Dihydrobiopterin; THF-polyglutamate; 6-Pyruvoyltetrahydropterin; 6-Lactoyl-5,6,7,8-tetrahydropterin; 6-Hydroxymethyl-7,8-dihydropterin diphosphate; 7,8-Dihydroneopterin; 7,8-Dihydroneopterin 3'-triphosphate; Formamidopyrimidine nucleoside triphosphate; 2,5-Diaminopyrimidine nucleoside triphosphate; Molybdopterin; Dihydroneopterin phosphate; Neopterin; 7,8-Dihydromethanopterin; 2,5-Diamino-6-(5'-triphosphoryl-3',4'-trihydroxy-2'-oxopentyl)-amino-4-oxopyrimidine; Biopterin; THF-L-glutamate; 4-Amino-4-deoxychorismate; 4a-Hydroxytetrahydrobiopterin; 7-Cyano-7-carbaguanine; 7-Aminomethyl-7-carbaguanine; Molybdoenzyme molybdenum cofactor; Precursor Z; Tetrahydrosarcinapterin; Adenylated molybdopterin; Guanylyl molybdenum cofactor; 6-Carboxy-5,6,7,8-tetrahydropterin; 7-Carboxy-7-carbaguanine; L-threo-Tetrahydrobiopterin; 4-(beta-D-Ribofuranosyl)aniline 5'-phosphate; N-[(7,8-Dihydropterin-6-yl)methyl]-4-(beta-D-ribofuranosyl)aniline 5'-phosphate; 7,8-Dihydroneopterin 2'-phosphate; 7,8-Dihydroneopterin 2',3'-cyclic phosphate; 5,6,7,8-Tetrahydromonapterin; 7,8-Dihydromonapterin; 7,8-Dihydroxanthopterin; 7,8-Dihydromonapterin 3'-triphosphate; 4-(beta-D-Ribofuranosyl)phenol 5'-phosphate; (8S)-3',8-Cyclo-7,8-dihydroguanosine 5'-triphosphate; Cytidylyl molybdenum cofactor; Thio-molybdenum cofactor; 6-(1'-Hydroxy-2'-oxopropyl)-tetrahydropterin

[Modules complete in this genome]
  Tetrahydrofolate biosynthesis, GTP => THF (M00126)
  Molybdenum cofactor biosynthesis, GTP => molybdenum cofactor (M00880)
  PreQ1 biosynthesis, GTP => 7-Aminomethyl-7-deazaguanine (M00988)

[Related pathways]
  Purine metabolism; Benzoate degradation; Phenylalanine, tyrosine and tryptophan biosynthesis; One carbon pool by folate; Methane metabolism
